Aromatic Compound degradation in Rheinheimera perlucida DSM 18276
Subsystem of EMBL GEMs Rheinheimera perlucida DSM 18276, a genome-scale metabolic model of Rheinheimera perlucida DSM 18276. It holds 3 reactions and 1 gene.
The model file names no subsystems; reactions are grouped by the subsystem or pathway that their identifiers have in BiGG, VMH, KEGG or MetaCyc, so a group may be only a fragment of its pathway.

reaction | equation | compartment | EC | gene rule | PMID
BSCT: Benzoylsuccinyl-CoA thiolase | Coenzyme A + 4 H+ + O-Succinylbenzoyl-CoA <-> Succinyl-CoA + Benzoyl-CoA | cytosol | - | - | -
SUCBZT1: Succinyl:benzoate CoA transferase | 4 H+ + Succinyl-CoA + Benzoate <-> Succinate + Benzoyl-CoA | cytosol | - | WP_019677086.1 | -
SUCBZT2: Succinyl:4-hydroxybenzoate CoA transferase | 4-Hydroxybenzoate + Succinyl-CoA <-> Succinate + 4 hydroxybenoyl CoA | cytosol | - | WP_019677086.1 | -